Nitrospira sp. isolate NOB03 (Dengtongchu/Genome-metabolic-model): Alternate Carbon and Nitrogen source, Amines and Polyamines Metabolism
Organism: Nitrospira sp.
5 reactions and 1 gene.
The model file names no subsystems; reactions are grouped by the subsystem or pathway that their identifiers have in BiGG, VMH, KEGG or MetaCyc, so a group may be only a fragment of its pathway.

1. CHOLINE-SULFATASE-RXN, EC 3.1.6.6
   Choline sulfate + H2O -> Choline + H+ + Sulfate  (cytosol)
   Rhea 20820, 20821; KEGG R01028; MetaNetX MNXR96704

2. Carnitine 3 dehydrogenase
   L-Carnitine + NAD+ -> 3 dehydrocarnitine + H+ + NADH  (cytosol)

3. 3 oxoacid CoA transferase  Succinyl CoA dehydrocarnitine
   3 dehydrocarnitine + Succinyl-CoA -> 3 dehydrocarnitine coenzyme A + Succinate  (cytosol)

4. Glycine betaine CoA C acetyltransferase
   CoA + 3 dehydrocarnitine coenzyme A <-> Acetyl-CoA + Glycine betaine coenzyme A  (cytosol)
   Genes: MEX5218363_1

5. Glycine betaine CoA thioesterase
   Glycine betaine coenzyme A + H2O -> CoA + Glycine betaine + H+  (cytosol)